MapMan bin: Solute transport > carrier-mediated transport > MFS superfamily > OCT family > organic cation transporter (OCT)
Species: Dioscorea dumetorum
Database: MapMan bin assignment (PLAZA 5.0)
Identifier: 24.2.2.3.2
Parent bin: Solute transport > carrier-mediated transport > MFS superfamily > OCT family

Genes assigned to this bin (15):
- DDU509G0134
- DDU477G0161
- DDU583G0004
- DDU509G0329
- DDU509G0044
- DDU469G0379
- DDU506G0159
- DDU583G0012
- DDU583G0005
- DDU477G0009
- DDU477G0103
- DDU724G0002
- DDU583G0007
- DDU509G0150
- DDU509G0189
